# Medtr3g102980 targets

Organism: Medicago truncatula
Source: PlantRegMap
Method: promoter scan with the factor's binding motif, no further support

Genes with the motif in their promoter (1750):
Medtr0002s0890 Medtr0004s0610 Medtr0007s0410 Medtr0008s0390 Medtr0009s0230 Medtr0010s0390 Medtr0016s0020 Medtr0016s0040 Medtr0018s0090 Medtr0027s0090 Medtr0027s0220 Medtr0028s0090 Medtr0028s0290 Medtr0029s0120 Medtr0030s0190 Medtr0030s0280 Medtr0034s0110 Medtr0044s0300 Medtr0060s0100 Medtr0061s0020 Medtr0069s0040 Medtr0075s0010 Medtr0083s0110 Medtr0088s0040 Medtr0092s0100
Medtr0095s0070 Medtr0095s0180 Medtr0110s0010 Medtr0110s0020 Medtr0110s0030 Medtr0126s0070 Medtr0137s0020 Medtr0147s0010 Medtr0151s0020 Medtr0153s0020 Medtr0159s0060 Medtr0172s0050 Medtr0186s0090 Medtr0208s0030 Medtr0209s0030 Medtr0209s0060 Medtr0220s0060 Medtr0221s0060 Medtr0227s0020 Medtr0236s0010 Medtr0251s0050 Medtr0260s0020 Medtr0271s0060 Medtr0349s0020 Medtr0373s0010
Medtr0387s0030 Medtr0477s0010 Medtr0499s0020 Medtr0506s0010 Medtr0512s0010 Medtr0547s0010 Medtr0663s0010 Medtr0712s0010 Medtr0722s0020 Medtr0818s0010 Medtr0818s0020 Medtr0900s0010 Medtr0901s0010 Medtr1254s0010 Medtr1498s0010 Medtr1812s0010 Medtr1g006690 Medtr1g008030 Medtr1g008050 Medtr1g008230 Medtr1g010080 Medtr1g011470 Medtr1g011720 Medtr1g012210 Medtr1g012420
Medtr1g012530 Medtr1g014120 Medtr1g014510 Medtr1g015270 Medtr1g015650 Medtr1g015740 Medtr1g016170 Medtr1g016335 Medtr1g016740 Medtr1g017780 Medtr1g017880 Medtr1g018765 Medtr1g019280 Medtr1g019340 Medtr1g019370 Medtr1g020950 Medtr1g021027 Medtr1g021040 Medtr1g021970 Medtr1g022415 Medtr1g022420 Medtr1g023170 Medtr1g023230 Medtr1g025340 Medtr1g025560
Medtr1g026400 Medtr1g027020 Medtr1g028320 Medtr1g029500 Medtr1g030890 Medtr1g031200 Medtr1g031210 Medtr1g031220 Medtr1g031300 Medtr1g031410 Medtr1g031460 Medtr1g031660 Medtr1g031720 Medtr1g032760 Medtr1g033230 Medtr1g033680 Medtr1g034030 Medtr1g034560 Medtr1g035200 Medtr1g036470 Medtr1g036750 Medtr1g036880 Medtr1g037280 Medtr1g038380 Medtr1g038600
Medtr1g038630 Medtr1g038793 Medtr1g038797 Medtr1g040370 Medtr1g041225 Medtr1g041300 Medtr1g042770 Medtr1g043450 Medtr1g044155 Medtr1g045380 Medtr1g045663 Medtr1g046480 Medtr1g046550 Medtr1g046570 Medtr1g048200 Medtr1g048260 Medtr1g048480 Medtr1g049180 Medtr1g049210 Medtr1g050402 Medtr1g050640 Medtr1g051105 Medtr1g051205 Medtr1g051310 Medtr1g052785
Medtr1g052840 Medtr1g052925 Medtr1g053845 Medtr1g053955 Medtr1g054665 Medtr1g055000 Medtr1g055070 Medtr1g056530 Medtr1g057030 Medtr1g058000 Medtr1g058120 Medtr1g058540 Medtr1g058960 Medtr1g059080 Medtr1g059810 Medtr1g060070 Medtr1g060990 Medtr1g061690 Medtr1g062930 Medtr1g062980 Medtr1g063020 Medtr1g063960 Medtr1g067200 Medtr1g067210 Medtr1g067490
Medtr1g067560 Medtr1g067570 Medtr1g067710 Medtr1g069525 Medtr1g071350 Medtr1g071630 Medtr1g072140 Medtr1g072340 Medtr1g073320 Medtr1g073730 Medtr1g074320 Medtr1g075047 Medtr1g075900 Medtr1g076310 Medtr1g077960 Medtr1g080210 Medtr1g080427 Medtr1g080690 Medtr1g081410 Medtr1g081660 Medtr1g081910 Medtr1g081970 Medtr1g082320 Medtr1g082550 Medtr1g083370
Medtr1g084240 Medtr1g086070 Medtr1g086150 Medtr1g086360 Medtr1g086870 Medtr1g088535 Medtr1g088760 Medtr1g089650 Medtr1g090350 Medtr1g090400 Medtr1g090580 Medtr1g090853 Medtr1g090907 Medtr1g090917 Medtr1g091047 Medtr1g093613 Medtr1g093680 Medtr1g093860 Medtr1g094030 Medtr1g094045 Medtr1g095880 Medtr1g095890 Medtr1g096000 Medtr1g096320 Medtr1g096370
Medtr1g096600 Medtr1g096980 Medtr1g097250 Medtr1g097600 Medtr1g099580 Medtr1g099810 Medtr1g100783 Medtr1g100860 Medtr1g101520 Medtr1g101910 Medtr1g101985 Medtr1g103640 Medtr1g104960 Medtr1g105110 Medtr1g105465 Medtr1g105965 Medtr1g106910 Medtr1g107185 Medtr1g107385 Medtr1g108660 Medtr1g108780 Medtr1g108800 Medtr1g108820 Medtr1g109110 Medtr1g109620
Medtr1g110150 Medtr1g110280 Medtr1g111160 Medtr1g111470 Medtr1g111630 Medtr1g112030 Medtr1g112210 Medtr1g112390 Medtr1g112950 Medtr1g113050 Medtr1g114000 Medtr1g114050 Medtr1g114200 Medtr1g114560 Medtr1g115155 Medtr1g115415 Medtr1g115420 Medtr1g115560 Medtr1g115930 Medtr1g116070 Medtr1g116085 Medtr1g116290 Medtr1g116590 Medtr1g116820 Medtr1g117010
Medtr1g442850 Medtr1g492700 Medtr2g005590 Medtr2g005820 Medtr2g005880 Medtr2g006150 Medtr2g006950 Medtr2g007220 Medtr2g007770 Medtr2g007790 Medtr2g007990 Medtr2g008920 Medtr2g009290 Medtr2g009910 Medtr2g009960 Medtr2g010610 Medtr2g010640 Medtr2g010730 Medtr2g010810 Medtr2g011335 Medtr2g011340 Medtr2g011450 Medtr2g011500 Medtr2g011730 Medtr2g012760
Medtr2g013140 Medtr2g013300 Medtr2g014460 Medtr2g014600 Medtr2g015290 Medtr2g015780 Medtr2g015790 Medtr2g016380 Medtr2g016720 Medtr2g017850 Medtr2g017980 Medtr2g018590 Medtr2g020335 Medtr2g020720 Medtr2g021150 Medtr2g021300 Medtr2g021820 Medtr2g021910 Medtr2g022040 Medtr2g022160 Medtr2g022190 Medtr2g022320 Medtr2g022400 Medtr2g023000 Medtr2g023340
Medtr2g025240 Medtr2g025280 Medtr2g025290 Medtr2g025340 Medtr2g025700 Medtr2g025790 Medtr2g026600 Medtr2g026695 Medtr2g028210 Medtr2g028870 Medtr2g029170 Medtr2g030300 Medtr2g030825 Medtr2g030845 Medtr2g032130 Medtr2g032160 Medtr2g032880 Medtr2g032940 Medtr2g033110 Medtr2g033630 Medtr2g035830 Medtr2g036020 Medtr2g036820 Medtr2g036870 Medtr2g037600
Medtr2g038240 Medtr2g038500 Medtr2g039090 Medtr2g039683 Medtr2g039880 Medtr2g040220 Medtr2g040570 Medtr2g040590 Medtr2g041200 Medtr2g042130 Medtr2g043020 Medtr2g043120 Medtr2g043150 Medtr2g044360 Medtr2g044420 Medtr2g045120 Medtr2g045960 Medtr2g046650 Medtr2g047908 Medtr2g047912 Medtr2g055910 Medtr2g055940 Medtr2g060760 Medtr2g061350 Medtr2g061370
Medtr2g061380 Medtr2g061440 Medtr2g061510 Medtr2g062260 Medtr2g062400 Medtr2g062880 Medtr2g064090 Medtr2g064390 Medtr2g064415 Medtr2g064760 Medtr2g065730 Medtr2g065965 Medtr2g066790 Medtr2g066840 Medtr2g066850 Medtr2g067220 Medtr2g067310 Medtr2g069720 Medtr2g070410 Medtr2g071620 Medtr2g073240 Medtr2g075275 Medtr2g075840 Medtr2g076230 Medtr2g076300
Medtr2g076975 Medtr2g078210 Medtr2g078350 Medtr2g078410 Medtr2g079010 Medtr2g079420 Medtr2g079460 Medtr2g079610 Medtr2g080050 Medtr2g080270 Medtr2g081560 Medtr2g083490 Medtr2g084255 Medtr2g084270 Medtr2g084815 Medtr2g086270 Medtr2g087445 Medtr2g087750 Medtr2g087760 Medtr2g087840 Medtr2g087850 Medtr2g088010 Medtr2g088460 Medtr2g089010 Medtr2g089420
Medtr2g089670 Medtr2g089965 Medtr2g089990 Medtr2g090105 Medtr2g090125 Medtr2g090375 Medtr2g090455 Medtr2g090770 Medtr2g090845 Medtr2g091185 Medtr2g091190 Medtr2g091195 Medtr2g093040 Medtr2g093200 Medtr2g093280 Medtr2g093410 Medtr2g093990 Medtr2g094180 Medtr2g094400 Medtr2g094530 Medtr2g096970 Medtr2g097030 Medtr2g097240 Medtr2g097350 Medtr2g098650
Medtr2g098950 Medtr2g099010 Medtr2g099620 Medtr2g099940 Medtr2g100900 Medtr2g101480 Medtr2g101740 Medtr2g102010 Medtr2g102283 Medtr2g102355 Medtr2g102435 Medtr2g103510 Medtr2g103680 Medtr2g103910 Medtr2g104140 Medtr2g104280 Medtr2g104930 Medtr2g105340 Medtr2g105500 Medtr2g435530 Medtr2g436300 Medtr2g436340 Medtr2g436460 Medtr2g437250 Medtr2g437840
Medtr2g438510 Medtr2g438800 Medtr2g438830 Medtr2g445400 Medtr2g449980 Medtr2g450070 Medtr2g451430 Medtr2g461200 Medtr2g461310 Medtr2g461320 Medtr2g461370 Medtr2g461450 Medtr2g461850 Medtr3g005100 Medtr3g005495 Medtr3g006090 Medtr3g006160 Medtr3g006180 Medtr3g006210 Medtr3g006300 Medtr3g007830 Medtr3g007950 Medtr3g009050 Medtr3g009300 Medtr3g010880
Medtr3g010940 Medtr3g011270 Medtr3g011520 Medtr3g011610 Medtr3g011820 Medtr3g011960 Medtr3g012250 Medtr3g012550 Medtr3g012560 Medtr3g012570 Medtr3g014060 Medtr3g016320 Medtr3g017495 Medtr3g020560 Medtr3g021430 Medtr3g022615 Medtr3g023750 Medtr3g024040 Medtr3g024480 Medtr3g024510 Medtr3g026875 Medtr3g028430 Medtr3g031750 Medtr3g031800 Medtr3g033620
Medtr3g034020 Medtr3g036335 Medtr3g037090 Medtr3g037700 Medtr3g040280 Medtr3g044803 Medtr3g047110 Medtr3g047490 Medtr3g047670 Medtr3g048220 Medtr3g048910 Medtr3g048950 Medtr3g050170 Medtr3g050580 Medtr3g050590 Medtr3g050960 Medtr3g051410 Medtr3g052200 Medtr3g053390 Medtr3g053550 Medtr3g054230 Medtr3g055220 Medtr3g058230 Medtr3g058460 Medtr3g060760
Medtr3g062590 Medtr3g063040 Medtr3g063130 Medtr3g063240 Medtr3g064300 Medtr3g064490 Medtr3g064560 Medtr3g064910 Medtr3g067475 Medtr3g067485 Medtr3g067565 Medtr3g067815 Medtr3g067920 Medtr3g069290 Medtr3g069800 Medtr3g069810 Medtr3g069840 Medtr3g070120 Medtr3g070210 Medtr3g071300 Medtr3g072180 Medtr3g072560 Medtr3g072670 Medtr3g074490 Medtr3g075220
Medtr3g075230 Medtr3g076570 Medtr3g077340 Medtr3g077710 Medtr3g078770 Medtr3g079420 Medtr3g079650 Medtr3g079670 Medtr3g079700 Medtr3g079720 Medtr3g080000 Medtr3g080270 Medtr3g082160 Medtr3g082680 Medtr3g082690 Medtr3g082830 Medtr3g083040 Medtr3g083250 Medtr3g083660 Medtr3g084090 Medtr3g084270 Medtr3g084290 Medtr3g084300 Medtr3g084340 Medtr3g084500
Medtr3g084670 Medtr3g085270 Medtr3g086310 Medtr3g086550 Medtr3g086990 Medtr3g087730 Medtr3g088425 Medtr3g088880 Medtr3g088885 Medtr3g089880 Medtr3g089977 Medtr3g090850 Medtr3g091380 Medtr3g091620 Medtr3g091820 Medtr3g092050 Medtr3g092640 Medtr3g092860 Medtr3g093050 Medtr3g093270 Medtr3g093630 Medtr3g093650 Medtr3g093660 Medtr3g094210 Medtr3g094710
Medtr3g095600 Medtr3g096310 Medtr3g097000 Medtr3g097010 Medtr3g097150 Medtr3g097170 Medtr3g097220 Medtr3g097260 Medtr3g098265 Medtr3g098510 Medtr3g098580 Medtr3g098830 Medtr3g099120 Medtr3g099470 Medtr3g100080 Medtr3g100130 Medtr3g100860 Medtr3g101540 Medtr3g101640 Medtr3g102270 Medtr3g102420 Medtr3g103570 Medtr3g104720 Medtr3g105790 Medtr3g108040
Medtr3g108080 Medtr3g108190 Medtr3g108500 Medtr3g108510 Medtr3g108970 Medtr3g109090 Medtr3g109285 Medtr3g109968 Medtr3g110075 Medtr3g110088 Medtr3g110122 Medtr3g110148 Medtr3g110280 Medtr3g110290 Medtr3g110380 Medtr3g110560 Medtr3g111470 Medtr3g111540 Medtr3g112130 Medtr3g113788 Medtr3g114150 Medtr3g114360 Medtr3g114970 Medtr3g115370 Medtr3g116320
Medtr3g116430 Medtr3g116450 Medtr3g116460 Medtr3g116470 Medtr3g118010 Medtr3g118230 Medtr3g118440 Medtr3g434770 Medtr3g436120 Medtr3g436150 Medtr3g436590 Medtr3g437740 Medtr3g437850 Medtr3g449380 Medtr3g449930 Medtr3g450390 Medtr3g450650 Medtr3g453020 Medtr3g461520 Medtr3g462640 Medtr3g463470 Medtr3g463530 Medtr3g463670 Medtr3g465280 Medtr3g465610
Medtr3g467460 Medtr3g467550 Medtr3g467700 Medtr3g479600 Medtr4g005090 Medtr4g005300 Medtr4g005410 Medtr4g006010 Medtr4g006140 Medtr4g006150 Medtr4g006510 Medtr4g007230 Medtr4g007550 Medtr4g007740 Medtr4g008820 Medtr4g009040 Medtr4g009590 Medtr4g012865 Medtr4g013345 Medtr4g013390 Medtr4g014380 Medtr4g015180 Medtr4g015570 Medtr4g015650 Medtr4g016040
Medtr4g016680 Medtr4g019060 Medtr4g019290 Medtr4g019310 Medtr4g019610 Medtr4g019710 Medtr4g020470 Medtr4g021280 Medtr4g021845 Medtr4g022670 Medtr4g022760 Medtr4g022950 Medtr4g023660 Medtr4g023670 Medtr4g023710 Medtr4g024700 Medtr4g024810 Medtr4g024830 Medtr4g025930 Medtr4g026540 Medtr4g026550 Medtr4g027040 Medtr4g028050 Medtr4g028930 Medtr4g029600
Medtr4g029990 Medtr4g030790 Medtr4g031280 Medtr4g032350 Medtr4g032460 Medtr4g032777 Medtr4g033390 Medtr4g033445 Medtr4g033475 Medtr4g033750 Medtr4g033895 Medtr4g034770 Medtr4g035200 Medtr4g035330 Medtr4g035540 Medtr4g035930 Medtr4g036400 Medtr4g036430 Medtr4g036440 Medtr4g036550 Medtr4g036760 Medtr4g037555 Medtr4g038340 Medtr4g044297 Medtr4g045623
Medtr4g045633 Medtr4g045663 Medtr4g045927 Medtr4g046697 Medtr4g046713 Medtr4g046780 Medtr4g046907 Medtr4g048490 Medtr4g050100 Medtr4g050180 Medtr4g050460 Medtr4g051300 Medtr4g051518 Medtr4g051625 Medtr4g051652 Medtr4g051682 Medtr4g051715 Medtr4g052030 Medtr4g052230 Medtr4g052400 Medtr4g052440 Medtr4g052530 Medtr4g053280 Medtr4g053825 Medtr4g053980
Medtr4g054275 Medtr4g055290 Medtr4g055705 Medtr4g055900 Medtr4g057230 Medtr4g057635 Medtr4g058015 Medtr4g059720 Medtr4g060795 Medtr4g060890 Medtr4g061670 Medtr4g062050 Medtr4g063880 Medtr4g063885 Medtr4g063925 Medtr4g063975 Medtr4g064375 Medtr4g064730 Medtr4g064760 Medtr4g064803 Medtr4g064883 Medtr4g065003 Medtr4g065440 Medtr4g065445 Medtr4g065970
Medtr4g066020 Medtr4g066050 Medtr4g067260 Medtr4g068360 Medtr4g069110 Medtr4g070490 Medtr4g070500 Medtr4g070650 Medtr4g070730 Medtr4g070950 Medtr4g071220 Medtr4g071310 Medtr4g071680 Medtr4g071710 Medtr4g072430 Medtr4g072520 Medtr4g072710 Medtr4g074120 Medtr4g074350 Medtr4g075090 Medtr4g075230 Medtr4g075520 Medtr4g076005 Medtr4g076030 Medtr4g076230
Medtr4g077760 Medtr4g077930 Medtr4g078190 Medtr4g078355 Medtr4g079180 Medtr4g079340 Medtr4g079680 Medtr4g080105 Medtr4g080110 Medtr4g080777 Medtr4g081050 Medtr4g081360 Medtr4g081900 Medtr4g081960 Medtr4g082050 Medtr4g082140 Medtr4g082305 Medtr4g083000 Medtr4g083330 Medtr4g083680 Medtr4g084100 Medtr4g084130 Medtr4g084160 Medtr4g084680 Medtr4g084950
Medtr4g086110 Medtr4g086220 Medtr4g086560 Medtr4g087740 Medtr4g087955 Medtr4g087970 Medtr4g088015 Medtr4g088160 Medtr4g088210 Medtr4g088720 Medtr4g088950 Medtr4g091090 Medtr4g091800 Medtr4g091820 Medtr4g091840 Medtr4g092010 Medtr4g092640 Medtr4g092700 Medtr4g093070 Medtr4g093170 Medtr4g093740 Medtr4g093850 Medtr4g093940 Medtr4g094265 Medtr4g094478
Medtr4g094595 Medtr4g094680 Medtr4g094732 Medtr4g094745 Medtr4g094808 Medtr4g094958 Medtr4g095280 Medtr4g095370 Medtr4g097540 Medtr4g098920 Medtr4g099300 Medtr4g099420 Medtr4g100570 Medtr4g100700 Medtr4g100800 Medtr4g102740 Medtr4g103550 Medtr4g104890 Medtr4g104940 Medtr4g105400 Medtr4g105490 Medtr4g105750 Medtr4g106460 Medtr4g106660 Medtr4g106730
Medtr4g107090 Medtr4g107120 Medtr4g108100 Medtr4g108780 Medtr4g109110 Medtr4g109330 Medtr4g109680 Medtr4g112080 Medtr4g112350 Medtr4g112440 Medtr4g112570 Medtr4g112580 Medtr4g112620 Medtr4g112995 Medtr4g113020 Medtr4g113640 Medtr4g113660 Medtr4g114570 Medtr4g114643 Medtr4g115620 Medtr4g115930 Medtr4g116360 Medtr4g117350 Medtr4g118570 Medtr4g118680
Medtr4g119830 Medtr4g119900 Medtr4g121840 Medtr4g122510 Medtr4g122690 Medtr4g123583 Medtr4g123630 Medtr4g124100 Medtr4g125015 Medtr4g125490 Medtr4g126050 Medtr4g126070 Medtr4g126310 Medtr4g127190 Medtr4g127290 Medtr4g127510 Medtr4g127620 Medtr4g128590 Medtr4g128820 Medtr4g129165 Medtr4g129760 Medtr4g130250 Medtr4g130390 Medtr4g130640 Medtr4g130680
Medtr4g130940 Medtr4g131000 Medtr4g131510 Medtr4g131720 Medtr4g131830 Medtr4g132340 Medtr4g132380 Medtr4g133110 Medtr4g133330 Medtr4g133415 Medtr4g134090 Medtr4g134510 Medtr4g435288 Medtr4g471620 Medtr5g004720 Medtr5g004770 Medtr5g004860 Medtr5g004870 Medtr5g005110 Medtr5g005450 Medtr5g006180 Medtr5g006190 Medtr5g006320 Medtr5g006360 Medtr5g006640
Medtr5g006660 Medtr5g006750 Medtr5g008240 Medtr5g008540 Medtr5g008810 Medtr5g008970 Medtr5g009130 Medtr5g009310 Medtr5g009520 Medtr5g009800 Medtr5g010090 Medtr5g010120 Medtr5g010440 Medtr5g010930 Medtr5g010940 Medtr5g010980 Medtr5g011110 Medtr5g011330 Medtr5g012260 Medtr5g012990 Medtr5g013520 Medtr5g014090 Medtr5g014140 Medtr5g014290 Medtr5g014300
Medtr5g014520 Medtr5g014700 Medtr5g014750 Medtr5g014810 Medtr5g015280 Medtr5g015780 Medtr5g017830 Medtr5g017950 Medtr5g019780 Medtr5g020230 Medtr5g020430 Medtr5g020710 Medtr5g020720 Medtr5g020820 Medtr5g021020 Medtr5g021180 Medtr5g021260 Medtr5g021670 Medtr5g021680 Medtr5g021810 Medtr5g022220 Medtr5g022350 Medtr5g022570 Medtr5g022890 Medtr5g023040
Medtr5g023050 Medtr5g023910 Medtr5g024110 Medtr5g024210 Medtr5g024880 Medtr5g025500 Medtr5g025730 Medtr5g025950 Medtr5g026150 Medtr5g027010 Medtr5g027350 Medtr5g028010 Medtr5g029230 Medtr5g029620 Medtr5g029870 Medtr5g029935 Medtr5g031000 Medtr5g031500 Medtr5g032360 Medtr5g032370 Medtr5g032520 Medtr5g032600 Medtr5g032820 Medtr5g032845 Medtr5g032880
Medtr5g032910 Medtr5g033150 Medtr5g033520 Medtr5g033800 Medtr5g034270 Medtr5g034450 Medtr5g034660 Medtr5g034790 Medtr5g034930 Medtr5g035370 Medtr5g035400 Medtr5g035470 Medtr5g035960 Medtr5g037250 Medtr5g038110 Medtr5g038325 Medtr5g038520 Medtr5g039035 Medtr5g039530 Medtr5g039880 Medtr5g040060 Medtr5g040220 Medtr5g041170 Medtr5g041550 Medtr5g043215
Medtr5g044160 Medtr5g045190 Medtr5g045600 Medtr5g045700 Medtr5g045980 Medtr5g046120 Medtr5g046945 Medtr5g047140 Medtr5g048270 Medtr5g053890 Medtr5g055290 Medtr5g055690 Medtr5g055820 Medtr5g056480 Medtr5g057990 Medtr5g058595 Medtr5g058780 Medtr5g059260 Medtr5g059515 Medtr5g059880 Medtr5g059920 Medtr5g060320 Medtr5g060880 Medtr5g061520 Medtr5g061690
Medtr5g064040 Medtr5g064845 Medtr5g065200 Medtr5g066180 Medtr5g066705 Medtr5g067060 Medtr5g067200 Medtr5g067450 Medtr5g067730 Medtr5g069420 Medtr5g069720 Medtr5g070860 Medtr5g071810 Medtr5g071833 Medtr5g071960 Medtr5g072620 Medtr5g073230 Medtr5g073460 Medtr5g073470 Medtr5g073480 Medtr5g073620 Medtr5g073660 Medtr5g073770 Medtr5g073820 Medtr5g074460
Medtr5g074580 Medtr5g075110 Medtr5g075180 Medtr5g075340 Medtr5g076740 Medtr5g076950 Medtr5g077090 Medtr5g077100 Medtr5g077620 Medtr5g077750 Medtr5g077940 Medtr5g078590 Medtr5g078600 Medtr5g080090 Medtr5g080210 Medtr5g080915 Medtr5g081070 Medtr5g082340 Medtr5g083150 Medtr5g083170 Medtr5g083230 Medtr5g084040 Medtr5g084070 Medtr5g085170 Medtr5g085300
Medtr5g085760 Medtr5g086260 Medtr5g087390 Medtr5g088980 Medtr5g089170 Medtr5g089230 Medtr5g090175 Medtr5g090610 Medtr5g090650 Medtr5g090670 Medtr5g090700 Medtr5g090740 Medtr5g090770 Medtr5g090960 Medtr5g091050 Medtr5g091890 Medtr5g092040 Medtr5g092340 Medtr5g093000 Medtr5g093070 Medtr5g093440 Medtr5g093770 Medtr5g094530 Medtr5g094830 Medtr5g095100
Medtr5g095280 Medtr5g096090 Medtr5g096593 Medtr5g096920 Medtr5g096930 Medtr5g097085 Medtr5g097260 Medtr5g097870 Medtr5g097890 Medtr5g098190 Medtr5g098300 Medtr5g098980 Medtr5g447010 Medtr6g003920 Medtr6g004100 Medtr6g004480 Medtr6g005040 Medtr6g006030 Medtr6g006710 Medtr6g007040 Medtr6g007130 Medtr6g007140 Medtr6g007630 Medtr6g007777 Medtr6g008020
Medtr6g008800 Medtr6g008820 Medtr6g008840 Medtr6g008850 Medtr6g011230 Medtr6g012590 Medtr6g012960 Medtr6g013130 Medtr6g013395 Medtr6g013805 Medtr6g015010 Medtr6g015765 Medtr6g015885 Medtr6g016275 Medtr6g016570 Medtr6g018820 Medtr6g018970 Medtr6g021970 Medtr6g022210 Medtr6g022630 Medtr6g023390 Medtr6g023885 Medtr6g024015 Medtr6g024120 Medtr6g025700
Medtr6g027630 Medtr6g027650 Medtr6g027760 Medtr6g027770 Medtr6g027890 Medtr6g027910 Medtr6g028020 Medtr6g029490 Medtr6g029550 Medtr6g032990 Medtr6g033345 Medtr6g033350 Medtr6g033715 Medtr6g034450 Medtr6g034705 Medtr6g036390 Medtr6g036520 Medtr6g038530 Medtr6g038890 Medtr6g042540 Medtr6g043480 Medtr6g043620 Medtr6g045200 Medtr6g046685 Medtr6g048130
Medtr6g049090 Medtr6g051770 Medtr6g052035 Medtr6g052740 Medtr6g053290 Medtr6g053510 Medtr6g053640 Medtr6g055485 Medtr6g059380 Medtr6g060050 Medtr6g060570 Medtr6g060620 Medtr6g066380 Medtr6g069560 Medtr6g071210 Medtr6g071535 Medtr6g071995 Medtr6g072090 Medtr6g072250 Medtr6g072310 Medtr6g072730 Medtr6g073120 Medtr6g073797 Medtr6g075640 Medtr6g075850
Medtr6g075990 Medtr6g079000 Medtr6g080200 Medtr6g080210 Medtr6g081160 Medtr6g081810 Medtr6g082360 Medtr6g084140 Medtr6g084160 Medtr6g084420 Medtr6g084630 Medtr6g086260 Medtr6g086530 Medtr6g086560 Medtr6g086730 Medtr6g088180 Medtr6g088625 Medtr6g088660 Medtr6g088750 Medtr6g088865 Medtr6g090470 Medtr6g090490 Medtr6g091780 Medtr6g091900 Medtr6g091990
Medtr6g092190 Medtr6g092940 Medtr6g093070 Medtr6g452510 Medtr6g452520 Medtr6g452530 Medtr6g461660 Medtr6g461770 Medtr6g464510 Medtr6g465000 Medtr6g465010 Medtr6g465420 Medtr6g465460 Medtr6g465470 Medtr6g465510 Medtr6g465850 Medtr6g465910 Medtr6g466000 Medtr6g466020 Medtr6g466320 Medtr6g470960 Medtr6g471100 Medtr6g472020 Medtr6g472120 Medtr6g472220
Medtr6g472240 Medtr6g472270 Medtr6g472300 Medtr6g477730 Medtr6g478030 Medtr6g478090 Medtr6g488250 Medtr7g005530 Medtr7g006380 Medtr7g006400 Medtr7g006440 Medtr7g007430 Medtr7g007830 Medtr7g007890 Medtr7g009265 Medtr7g010180 Medtr7g010835 Medtr7g012090 Medtr7g012940 Medtr7g013570 Medtr7g014250 Medtr7g015280 Medtr7g016010 Medtr7g016790 Medtr7g017300
Medtr7g017620 Medtr7g018990 Medtr7g019190 Medtr7g021260 Medtr7g021930 Medtr7g021970 Medtr7g022060 Medtr7g022220 Medtr7g022960 Medtr7g023030 Medtr7g024090 Medtr7g024140 Medtr7g024867 Medtr7g025040 Medtr7g027595 Medtr7g029275 Medtr7g029320 Medtr7g029760 Medtr7g032640 Medtr7g033185 Medtr7g033400 Medtr7g033405 Medtr7g033910 Medtr7g033965 Medtr7g034050
Medtr7g037280 Medtr7g037380 Medtr7g037430 Medtr7g037720 Medtr7g037795 Medtr7g038700 Medtr7g039320 Medtr7g050560 Medtr7g055570 Medtr7g055803 Medtr7g055900 Medtr7g056290 Medtr7g056293 Medtr7g056587 Medtr7g056657 Medtr7g059465 Medtr7g059515 Medtr7g060060 Medtr7g060220 Medtr7g060330 Medtr7g060930 Medtr7g062150 Medtr7g062610 Medtr7g062910 Medtr7g063010
Medtr7g063880 Medtr7g065100 Medtr7g067010 Medtr7g067990 Medtr7g068260 Medtr7g069410 Medtr7g071210 Medtr7g072230 Medtr7g072830 Medtr7g073150 Medtr7g073640 Medtr7g073980 Medtr7g076160 Medtr7g076660 Medtr7g076820 Medtr7g077360 Medtr7g078470 Medtr7g078500 Medtr7g078770 Medtr7g079080 Medtr7g080020 Medtr7g080250 Medtr7g080575 Medtr7g080860 Medtr7g081615
Medtr7g081660 Medtr7g081735 Medtr7g082390 Medtr7g082430 Medtr7g082490 Medtr7g082700 Medtr7g082730 Medtr7g082880 Medtr7g083065 Medtr7g083540 Medtr7g084805 Medtr7g084990 Medtr7g085640 Medtr7g086690 Medtr7g086720 Medtr7g087760 Medtr7g088180 Medtr7g088410 Medtr7g088910 Medtr7g089120 Medtr7g090300 Medtr7g090330 Medtr7g090530 Medtr7g090765 Medtr7g091690
Medtr7g092950 Medtr7g093430 Medtr7g093550 Medtr7g093830 Medtr7g094010 Medtr7g094450 Medtr7g094550 Medtr7g094940 Medtr7g095060 Medtr7g095430 Medtr7g096060 Medtr7g096630 Medtr7g098360 Medtr7g098870 Medtr7g099220 Medtr7g099550 Medtr7g099670 Medtr7g100328 Medtr7g100332 Medtr7g100700 Medtr7g101070 Medtr7g101465 Medtr7g102870 Medtr7g104030 Medtr7g105920
Medtr7g106430 Medtr7g108200 Medtr7g108260 Medtr7g108440 Medtr7g108520 Medtr7g108775 Medtr7g109440 Medtr7g109470 Medtr7g110380 Medtr7g110600 Medtr7g112040 Medtr7g112070 Medtr7g112570 Medtr7g112960 Medtr7g113010 Medtr7g113020 Medtr7g113050 Medtr7g114030 Medtr7g114270 Medtr7g114590 Medtr7g114810 Medtr7g114860 Medtr7g115340 Medtr7g115440 Medtr7g115450
Medtr7g115570 Medtr7g115580 Medtr7g116500 Medtr7g116700 Medtr7g117050 Medtr7g117095 Medtr7g117405 Medtr7g117430 Medtr7g117500 Medtr7g117520 Medtr7g117595 Medtr7g117750 Medtr7g406850 Medtr7g407070 Medtr7g446270 Medtr7g446450 Medtr8g005295 Medtr8g005960 Medtr8g006170 Medtr8g006630 Medtr8g007175 Medtr8g007435 Medtr8g007450 Medtr8g007480 Medtr8g008870
Medtr8g008920 Medtr8g008930 Medtr8g009000 Medtr8g010160 Medtr8g010440 Medtr8g011300 Medtr8g011340 Medtr8g011580 Medtr8g012180 Medtr8g012270 Medtr8g012400 Medtr8g012665 Medtr8g012970 Medtr8g013780 Medtr8g015530 Medtr8g016480 Medtr8g017030 Medtr8g018420 Medtr8g018450 Medtr8g018780 Medtr8g020340 Medtr8g020580 Medtr8g020760 Medtr8g020950 Medtr8g022050
Medtr8g022280 Medtr8g022870 Medtr8g023580 Medtr8g026770 Medtr8g027290 Medtr8g027390 Medtr8g027715 Medtr8g027915 Medtr8g028105 Medtr8g028180 Medtr8g028300 Medtr8g028560 Medtr8g028815 Medtr8g030990 Medtr8g031560 Medtr8g032690 Medtr8g033110 Medtr8g033340 Medtr8g033350 Medtr8g036850 Medtr8g037245 Medtr8g038490 Medtr8g038520 Medtr8g039260 Medtr8g039795
Medtr8g040700 Medtr8g040720 Medtr8g040900 Medtr8g041670 Medtr8g041950 Medtr8g042200 Medtr8g042355 Medtr8g042380 Medtr8g045440 Medtr8g045463 Medtr8g045470 Medtr8g045570 Medtr8g046180 Medtr8g046200 Medtr8g046220 Medtr8g054490 Medtr8g056140 Medtr8g056930 Medtr8g057697 Medtr8g058830 Medtr8g061350 Medtr8g061890 Medtr8g062240 Medtr8g062333 Medtr8g062420
Medtr8g062830 Medtr8g063680 Medtr8g063950 Medtr8g064120 Medtr8g064450 Medtr8g064500 Medtr8g064790 Medtr8g066152 Medtr8g066200 Medtr8g066260 Medtr8g066975 Medtr8g067230 Medtr8g067280 Medtr8g068000 Medtr8g068845 Medtr8g068855 Medtr8g069277 Medtr8g069805 Medtr8g069820 Medtr8g069850 Medtr8g070520 Medtr8g070780 Medtr8g073500 Medtr8g073910 Medtr8g074100
Medtr8g074540 Medtr8g074830 Medtr8g074880 Medtr8g074907 Medtr8g076650 Medtr8g076860 Medtr8g076870 Medtr8g076950 Medtr8g077500 Medtr8g077510 Medtr8g077540 Medtr8g078880 Medtr8g079030 Medtr8g079200 Medtr8g079540 Medtr8g079740 Medtr8g080000 Medtr8g080060 Medtr8g081010 Medtr8g083290 Medtr8g085575 Medtr8g086305 Medtr8g087890 Medtr8g087940 Medtr8g088350
Medtr8g088370 Medtr8g088720 Medtr8g088970 Medtr8g089715 Medtr8g089930 Medtr8g090330 Medtr8g090350 Medtr8g091330 Medtr8g091400 Medtr8g091470 Medtr8g091530 Medtr8g091690 Medtr8g092370 Medtr8g092390 Medtr8g092675 Medtr8g092700 Medtr8g092760 Medtr8g092870 Medtr8g093080 Medtr8g093090 Medtr8g094150 Medtr8g094820 Medtr8g095180 Medtr8g095375 Medtr8g096500
Medtr8g096550 Medtr8g098280 Medtr8g098335 Medtr8g098390 Medtr8g099070 Medtr8g099485 Medtr8g099510 Medtr8g099515 Medtr8g100110 Medtr8g101250 Medtr8g101640 Medtr8g101870 Medtr8g101890 Medtr8g102170 Medtr8g102430 Medtr8g102467 Medtr8g102820 Medtr8g102980 Medtr8g103930 Medtr8g104140 Medtr8g104220 Medtr8g104790 Medtr8g105010 Medtr8g105070 Medtr8g105260
Medtr8g105450 Medtr8g105600 Medtr8g106660 Medtr8g107510 Medtr8g107670 Medtr8g442650 Medtr8g445550 Medtr8g445560 Medtr8g445960 Medtr8g446490 Medtr8g446550 Medtr8g446800 Medtr8g446910 Medtr8g463740 Medtr8g464450 Medtr8g465330 Medtr8g467120 Medtr8g468010 Medtr8g468810 Medtr8g468960 Medtr8g470560 Medtr8g470970 Medtr8g471010 Medtr8g471180 Medtr8g479350
